Organism: Cardamine hirsuta
Source: MapMan bin assignment (PLAZA 5.0)

Subgroup 1 (1):
CARHR146010

ABC1-type kinase (1):
CARHR250010

Subgroup 3 (1):
CARHR019740

MapMan bin: Coenzyme metabolism > prenylquinone biosynthesis > accessory protein activities
Identifier: 7.8.5
Parent bin: Coenzyme metabolism > prenylquinone biosynthesis
Child terms with annotated genes: Coenzyme metabolism > prenylquinone biosynthesis > accessory protein activities > accessory protein (COQ4) (1); Coenzyme metabolism > prenylquinone biosynthesis > accessory protein activities > ABC1-type kinase (COQ8) (1); Coenzyme metabolism > prenylquinone biosynthesis > accessory protein activities > accessory protein (COQ9) (1)
